Propanoate metabolism - Haliotis rubra (blacklip abalone)
KEGG pathway hrj00640
Organism: Haliotis rubra (blacklip abalone) (Eukaryotes > Animals > other Protostomes > Mollusks)
Projected from a reference pathway through KEGG orthologs, so not all of it need apply to this organism.
Class: Metabolism > Carbohydrate metabolism

[Propanoyl-CoA metabolism, propanoyl-CoA => succinyl-CoA (module M00741, complete in this genome)]
Step 1: Propanoyl-CoA => (S)-Methylmalonyl-CoA. ATP + Propanoyl-CoA + HCO3- <=> ADP + Orthophosphate + (S)-Methylmalonyl-CoA (R01859, EC 6.4.1.3). Catalysed by propionyl-CoA carboxylase alpha subunit: 124273260; propionyl-CoA carboxylase beta subunit: 124262142.
Step 2: (S)-Methylmalonyl-CoA <=> (R)-Methylmalonyl-CoA. (R)-Methylmalonyl-CoA <=> (S)-Methylmalonyl-CoA (R02765, EC 5.1.99.1). Catalysed by methylmalonyl-CoA/ethylmalonyl-CoA epimerase: 124253380.
Step 3: (R)-Methylmalonyl-CoA <=> Succinyl-CoA (R00833, EC 5.4.99.2). Catalysed by methylmalonyl-CoA mutase: 124283386.

[Malonate semialdehyde pathway, propanoyl-CoA => acetyl-CoA (module M00013, partly present)]
Step 1: Propanoyl-CoA <=> Propenoyl-CoA. Electron-transferring flavoprotein + Propanoyl-CoA <=> Reduced electron-transferring flavoprotein + Propenoyl-CoA (R04432, EC 1.3.8.1). Catalysed by butyryl-CoA dehydrogenase: 124290705. Alternatively: Propanoyl-CoA + Oxygen <=> Propenoyl-CoA + Hydrogen peroxide (R12356, EC 1.3.3.6). Catalysed by acyl-CoA oxidase: 124263279, 124256479, 124254675.
Step 2: Propenoyl-CoA <=> 3-Hydroxypropionyl-CoA. 3-Hydroxypropionyl-CoA <=> Propenoyl-CoA + H2O (R03045, EC 4.2.1.17). Catalysed by enoyl-CoA hydratase: 124277943; enoyl-CoA hydratase / 3-hydroxyacyl-CoA dehydrogenase / 3,2-trans-enoyl-CoA isomerase: 124258930; enoyl-CoA hydratase / long-chain 3-hydroxyacyl-CoA dehydrogenase: 124279900.
Step 3: 3-Hydroxypropionyl-CoA => 3-Hydroxypropanoate. 3-Hydroxypropanoate + CoA <=> 3-Hydroxypropionyl-CoA + H2O (R03158, EC 3.1.2.4). Catalysed by 3-hydroxyisobutyryl-CoA hydrolase: 124287677.
Step 4: 3-Hydroxypropanoate <=> 3-Oxopropanoate. Reaction R01608. No gene is listed for this step.
Step 5: 3-Oxopropanoate => Acetyl-CoA. 3-Oxopropanoate + CoA + NAD+ <=> Acetyl-CoA + CO2 + NADH + H+ (R00705, EC 1.2.1.18, 1.2.1.27). Catalysed by malonate-semialdehyde dehydrogenase (acetylating) / methylmalonate-semialdehyde dehydrogenase: 124289451. Alternatively: 3-Oxopropanoate + CoA + NADP+ <=> Acetyl-CoA + CO2 + NADPH + H+ (R00706, EC 1.2.1.18). Catalysed by malonate-semialdehyde dehydrogenase (acetylating) / methylmalonate-semialdehyde dehydrogenase: 124289451.

[Further reactions]
Propanoyl-CoA <=> Propionyladenylate. Propionyladenylate + CoA <=> AMP + Propanoyl-CoA (R00926, EC 6.2.1.1, 6.2.1.17). Catalysed by acetyl-CoA synthetase: 124275494, 124255251, 124283928; propionyl-CoA synthetase: 124277757.
Propionyladenylate <=> Propanoate. ATP + Propanoate <=> Diphosphate + Propionyladenylate (R01354, EC 6.2.1.1, 6.2.1.17). Catalysed by acetyl-CoA synthetase: 124275494, 124255251, 124283928; propionyl-CoA synthetase: 124277757.
Thiamin diphosphate + 2-Oxobutanoate => 2-(alpha-Hydroxypropyl)thiamine diphosphate. 2-Oxobutanoate + Thiamin diphosphate <=> 2-(alpha-Hydroxypropyl)thiamine diphosphate + CO2 (R10996, EC 1.2.4.4). Catalysed by 2-oxoisovalerate dehydrogenase E1 component subunit alpha: 124264451; 2-oxoisovalerate dehydrogenase E1 component subunit beta: 124259341.
2-(alpha-Hydroxypropyl)thiamine diphosphate + Enzyme N6-(lipoyl)lysine <=> Enzyme N6-(S-propyldihydrolipoyl)lysine + Thiamin diphosphate (R10997, EC 1.2.4.4). Catalysed by 2-oxoisovalerate dehydrogenase E1 component subunit alpha: 124264451; 2-oxoisovalerate dehydrogenase E1 component subunit beta: 124259341.
Enzyme N6-(S-propyldihydrolipoyl)lysine => Enzyme N6-(dihydrolipoyl)lysine + Propanoyl-CoA. Propanoyl-CoA + Enzyme N6-(dihydrolipoyl)lysine <=> CoA + Enzyme N6-(S-propyldihydrolipoyl)lysine (R10998, EC 2.3.1.168). Catalysed by 2-oxoisovalerate dehydrogenase E2 component (dihydrolipoyl transacylase): 124258185.
Enzyme N6-(dihydrolipoyl)lysine => Enzyme N6-(lipoyl)lysine. Enzyme N6-(dihydrolipoyl)lysine + NAD+ <=> Enzyme N6-(lipoyl)lysine + NADH + H+ (R07618, EC 1.8.1.4). Catalysed by dihydrolipoyl dehydrogenase: 124254673.
beta-Alanine <=> 3-Oxopropanoate. beta-Alanine + 2-Oxoglutarate <=> 3-Oxopropanoate + L-Glutamate (R00908, EC 2.6.1.19). Catalysed by 4-aminobutyrate aminotransferase / (S)-3-amino-2-methylpropionate transaminase: 124261384.
Acetyl-CoA => Malonyl-CoA. ATP + Acetyl-CoA + HCO3- <=> ADP + Orthophosphate + Malonyl-CoA (R00742, EC 6.4.1.2). Catalysed by acetyl-CoA carboxylase / biotin carboxylase 1: 124277824.
Malonyl-CoA => Acetyl-CoA. Malonyl-CoA <=> Acetyl-CoA + CO2 (R00233, EC 4.1.1.9). Catalysed by malonyl-CoA decarboxylase: 124280749.
(S)-Methylmalonyl-CoA => Propanoyl-CoA. (S)-Methylmalonyl-CoA <=> Propanoyl-CoA + CO2 (R00923, EC 4.1.1.-). Catalysed by ethylmalonyl-CoA/methylmalonyl-CoA decarboxylase: 124265295.
(S)-Methylmalonate semialdehyde => Propanoyl-CoA. (S)-Methylmalonate semialdehyde + CoA + NAD+ <=> Propanoyl-CoA + CO2 + NADH + H+ (R00935, EC 1.2.1.27). Catalysed by malonate-semialdehyde dehydrogenase (acetylating) / methylmalonate-semialdehyde dehydrogenase: 124289451.
Succinate <=> Succinyl-CoA. GTP + Succinate + CoA <=> GDP + Orthophosphate + Succinyl-CoA (R00432, EC 6.2.1.4). Catalysed by succinyl-CoA synthetase alpha subunit: 124267545; succinyl-CoA synthetase beta subunit: 124282088, 124262777.

[Modules complete in this genome]
Propanoyl-CoA metabolism, propanoyl-CoA => succinyl-CoA (M00741)
